Protein homeostasis > ubiquitin-proteasome system > ubiquitin-fold protein conjugation > SUMO conjugation (sumoylation) > SUMO activating E1 heterodimer > large component SAE2
Marchantia polymorpha, MapMan bin assignment (PLAZA 5.0)

Identifier: 19.2.2.2.2.2
Parent bin: Protein homeostasis > ubiquitin-proteasome system > ubiquitin-fold protein conjugation > SUMO conjugation (sumoylation) > SUMO activating E1 heterodimer

Genes assigned to this bin (1):
- Mapoly0015s0126
